[NiFe] hydrogenase maturation in Methanococcus maripaludis S2

Class: Protein modification. Proteins placed by automatic annotation (unreviewed entries).

Member. Genes: MMP0140 (Q6M0X8)
  C-terminal L-cysteinyl-[HypE protein] + carbamoyl phosphate + ATP + H2O = C-terminal S-carboxamide-L-cysteinyl-[HypE protein] + AMP + phosphate + diphosphate + H(+) [RHEA:55636]
